A KEGG organism pathway
Organism: Neisseria subflava (Prokaryotes > Bacteria > Betaproteobacteria > Neisseria)
Projected from a reference pathway through KEGG orthologs, so not all of it need apply to this organism.

Reactions
- L-Methionine => S-Adenosyl-L-methionine. Orthophosphate + Diphosphate + S-Adenosyl-L-methionine <=> ATP + L-Methionine + H2O (R00177, EC 2.5.1.6). Catalysed by S-adenosylmethionine synthetase: FAH66_01025.
- 3-Dehydroshikimate => 3,5-Dehydroshikimate. 3-Dehydroshikimate + NADP+ <=> 3,5-Dehydroshikimate + NADPH + H+ (R12885, EC 1.1.1.25). Catalysed by shikimate dehydrogenase: aroE (FAH66_06865).

The pathway described above: Biosynthesis of various plant secondary metabolites - Neisseria subflava
KEGG pathway nsf00999
Class: Metabolism > Biosynthesis of other secondary metabolites
